L-lysine biosynthesis via DAP pathway in Oryza rufipogon

Class: Amino-acid biosynthesis. Proteins placed by automatic annotation (unreviewed entries).

Sub-pathway: (S)-tetrahydrodipicolinate from L-aspartate
Step 1 of 4: aspartate kinase (EC 2.7.2.4). Genes: ORUFI01G46000 (A0A0E0N735), ORUFI03G42850 (A0A0E0P3Y3), ORUFI07G11180 (A0A0E0Q6Y8)
  L-aspartate + ATP = 4-phospho-L-aspartate + ADP [RHEA:23776]
Step 1 of 4: aspartate kinase (EC 2.7.2.4); homoserine dehydrogenase (EC 1.1.1.3). Genes: ORUFI09G04790 (A0A0E0QPA5)
  L-aspartate + ATP = 4-phospho-L-aspartate + ADP [RHEA:23776]
  L-homoserine + NAD(+) = L-aspartate 4-semialdehyde + NADH + H(+) [RHEA:15757]
  L-homoserine + NADP(+) = L-aspartate 4-semialdehyde + NADPH + H(+) [RHEA:15761]
Step 1 of 4: aspartate kinase (EC 2.7.2.4); homoserine dehydrogenase (EC 1.1.1.3). Genes: ORUFI08G12780 (A0A0E0QHP1)
  L-aspartate + ATP = 4-phospho-L-aspartate + ADP [RHEA:23776]
  L-homoserine + NADP(+) = L-aspartate 4-semialdehyde + NADPH + H(+) [RHEA:15761]
  L-homoserine + NAD(+) = L-aspartate 4-semialdehyde + NADH + H(+) [RHEA:15757]
Step 2 of 4: aspartate-semialdehyde dehydrogenase (EC 1.2.1.11). Genes: ORUFI03G36420 (A0A0E0P1M2)
  L-aspartate 4-semialdehyde + phosphate + NADP(+) = 4-phospho-L-aspartate + NADPH + H(+) [RHEA:24284]
Step 3 of 4: 4-hydroxy-tetrahydrodipicolinate synthase (EC 4.3.3.7). Genes: ORUFI04G06250 (A0A0E0P6G0), ORUFI04G24090 (A0A0E0PCZ7)
  L-aspartate 4-semialdehyde + pyruvate = (2S,4S)-4-hydroxy-2,3,4,5-tetrahydrodipicolinate + H2O + H(+) [RHEA:34171]

Sub-pathway: DL-2,6-diaminopimelate from LL-2,6-diaminopimelate
Step 1 of 1: diaminopimelate epimerase (EC 5.1.1.7). Genes: ORUFI12G17920 (A0A0E0RIW2)
  (2S,6S)-2,6-diaminopimelate = meso-2,6-diaminopimelate [RHEA:15393]

Not placed at a step:
Other members. Genes: ORUFI07G11180 (A0A0E0Q6Y7)
